Oxidative Phosphorylation in Bartonella australis Aust NH1
Subsystem of EMBL GEMs Bartonella australis Aust NH1, a genome-scale metabolic model of Bartonella australis Aust NH1. It holds 8 reactions and 5 genes.
The model file names no subsystems; reactions are grouped by the subsystem or pathway that their identifiers have in BiGG, VMH, KEGG or MetaCyc, so a group may be only a fragment of its pathway.

1. Formate dehydrogenase (quinone-8: 2 protons), EC 1.2.2.1
   Formate [cytosol] + 3 H+ [cytosol] + Ubiquinone-8 [cytosol] => CO2 [cytosol] + Ubiquinol-8 [cytosol] + 2 H+ [extracellular space]

2. Formate dehydrogenase (quinone-8) (periplasm), EC 1.2.2.1
   2 H+ [cytosol] + Ubiquinone-8 [cytosol] + Formate [periplasm] => CO2 [cytosol] + Ubiquinol-8 [cytosol] + H+ [periplasm]

3. Glycerol-3-phosphate dehydrogenase (ubiquinone-8)
   Glycerol 3-phosphate + Ubiquinone-8 => Dihydroxyacetone phosphate + Ubiquinol-8  (cytosol)
   Genes: WP_015397996.1

4. L-Lactate dehydrogenase (ubiquinone), EC 1.1.2.3
   L-Lactate + Ubiquinone-8 => Pyruvate + Ubiquinol-8  (cytosol)
   Genes: WP_015397599.1

5. L-Lactate dehydrogenase (menaquinone), EC 1.1.2.3
   L-Lactate + Menaquinone 8 => Menaquinol 8 + Pyruvate  (cytosol)
   Genes: WP_015397599.1

6. NADPH Quinone Reductase (Ubiquinone-8)
   H+ + Nicotinamide adenine dinucleotide phosphate - reduced + Ubiquinone-8 => Nicotinamide adenine dinucleotide phosphate + Ubiquinol-8  (cytosol)
   Genes: WP_015397961.1

7. QRr
   H+ + Nicotinamide adenine dinucleotide phosphate - reduced + Ubiquinone => Nicotinamide adenine dinucleotide phosphate + Ubiquinol  (cytosol)
   Genes: WP_015397961.1

8. Thioredoxin reductase (NADPH), EC 1.8.1.9
   H+ + Nicotinamide adenine dinucleotide phosphate - reduced + Oxidized thioredoxin => Nicotinamide adenine dinucleotide phosphate + Reduced thioredoxin  (cytosol)
   Genes: WP_015398253.1 or (WP_015397425.1 and WP_015398253.1)